# Selenocompound metabolism - Mycolicibacter minnesotensis
KEGG pathway mmin00450
Organism: Mycolicibacter minnesotensis (Prokaryotes > Bacteria > Actinomycetota > Mycolicibacter)
Derived from the reference map by orthology, which does not show that the pathway is active here.
Class: Metabolism > Metabolism of other amino acids

## Reactions
L-Selenocysteine => L-Alanine + Hydrogen selenide. L-Selenocysteine + Reduced acceptor <=> Hydrogen selenide + L-Alanine + Acceptor (R03599, EC 4.4.1.16). Catalysed by cysteine desulfurase / selenocysteine lyase: MMIN_13360, csd (MMIN_38530).
Selenate => Adenylyl selenate. ATP + Selenate <=> Diphosphate + Adenylyl selenate (R04929, EC 2.7.7.4). Catalysed by bifunctional enzyme CysN/CysC: cysNC (MMIN_28810); sulfate adenylyltransferase subunit 2: cysD (MMIN_28800).
L-Selenocysteine => L-Selenocystathionine. O-Phosphorylhomoserine + L-Selenocysteine <=> L-Selenocystathionine + Orthophosphate (R04944, EC 2.5.1.48). Catalysed by cystathionine gamma-synthase: metB (MMIN_26680).
L-Selenocystathionine => Selenohomocysteine. L-Selenocystathionine + H2O <=> Selenohomocysteine + Ammonia + Pyruvate (R04941, EC 4.4.1.13). Catalysed by cysteine-S-conjugate beta-lyase: MMIN_28600.
Selenohomocysteine => L-Selenomethionine. Selenohomocysteine + 5-Methyltetrahydropteroyltri-L-glutamate <=> L-Selenomethionine + Tetrahydropteroyltri-L-glutamate (R09365, EC 2.1.1.13, 2.1.1.14). Catalysed by 5-methyltetrahydrofolate--homocysteine methyltransferase: MMIN_34010; 5-methyltetrahydropteroyltriglutamate--homocysteine methyltransferase: metE (MMIN_27510).
L-Selenomethionine => Selenomethionyl-tRNA(Met). ATP + L-Selenomethionine + tRNA(Met) <=> AMP + Diphosphate + Selenomethionyl-tRNA(Met) (R04773, EC 6.1.1.10). Catalysed by methionyl-tRNA synthetase: metG (MMIN_26020).
L-Selenocysteine => L-Selenocystathionine. O-Succinyl-L-homoserine + L-Selenocysteine <=> L-Selenocystathionine + Succinate (R04946, EC 2.5.1.48). Catalysed by cystathionine gamma-synthase: metB.
Selenite => Hydrogen selenide. Hydrogen selenide + 3 NADP+ + 3 H2O <=> Selenite + 3 NADPH + 5 H+ (R03596, EC 1.8.1.9). Catalysed by thioredoxin reductase (NADPH): trxB (MMIN_17430), trx_2 (MMIN_38450).
Methylselenic acid => Methaneselenol. 2 NADPH + 2 H+ + Methylselenic acid <=> 2 NADP+ + 2 H2O + Methaneselenol (R09372, EC 1.8.1.9). Catalysed by thioredoxin reductase (NADPH): trxB, trx_2.
